sucrose degradation II (sucrose synthase)

Organism: Quercus suber
Source: CorkoakCyc enzyme list, placed on PMN pathways by enzyme name (computationally predicted pathway/genome database)

Reaction steps:
1. sucrose + UDP + H+ => UDP-α-D-glucose + β-D-fructofuranose (EC 2.4.1.13; SUCROSE-SYNTHASE-RXN)
   enzyme: sucrose synthase, encoded by LOC112004444, LOC112018943, LOC112019923, LOC112020114, LOC111993270, LOC112028228, LOC111984605, LOC111984866
2. UDP-α-D-glucose + diphosphate <=> α-D-glucopyranose 1-phosphate + UTP + H+ (EC 2.7.7.64, 2.7.7.9; GLUC1PURIDYLTRANS-RXN)
   no enzyme is linked to this step in the database
3. α-D-glucopyranose 1-phosphate <=> D-glucopyranose 6-phosphate (EC 5.4.2.2; PHOSPHOGLUCMUT-RXN)
   enzyme: phosphoglucomutase, encoded by LOC111991647, LOC112021148, LOC112021774, LOC111995532, LOC112029192, LOC112032857, LOC111998489
4. α-D-glucose 6-phosphate <=> β-D-fructofuranose 6-phosphate (EC 5.3.1.9; PGLUCISOM-RXN)
   enzyme: glucose-6-phosphate isomerase, encoded by LOC112004913, LOC112026962, LOC112026967, LOC111983306
5. β-D-fructofuranose + ATP => H+ + β-D-fructofuranose 6-phosphate + ADP (EC 2.7.1.4; FRUCTOKINASE-RXN)
   enzyme: fructokinase, encoded by LOC112016310, LOC112016325, LOC112003465, LOC112003466, LOC112003471, LOC112004541, LOC112006890, LOC112027235, LOC111995644, LOC112032488, LOC112033480, LOC112012685
   follows step 1

Genes (31): LOC112004444, LOC112018943, LOC112019923, LOC112020114, LOC111993270, LOC112028228, LOC111984605, LOC111984866, LOC111991647, LOC112021148, LOC112021774, LOC111995532, LOC112029192, LOC112032857, LOC111998489, LOC112004913, LOC112026962, LOC112026967, LOC111983306, LOC112016310, LOC112016325, LOC112003465, LOC112003466, LOC112003471, LOC112004541, LOC112006890, LOC112027235, LOC111995644, LOC112032488, LOC112033480, LOC112012685

Identifier: PWY-3801
Pathway class: Sucrose Degradation
Linked pathways: β-D-fructofuranose 6-phosphate -> glycolysis II (from fructose 6-phosphate)
Expected taxonomic range: Cyanobacteriota; Viridiplantae
Evidence in the reference record: experimental

Summary (from the reference record of this pathway):
Oxygen deprivation is a primary stress in plants subjected to flooding. Under low oxygen tensions, plants modify several aspects of their metabolism, in particular by shifting from respiratory to fermentative energy production. Increased activity of the ethanol fermentation pathway from pyruvate allows reoxidation of NADH produced in glycolysis, thus enabling the plant to generate ATP independent of oxidative phosphorylation [PMID 11787018]. Anaerobic treatment of maize seedling was shown to drastically alter the profile of total protein synthesis. In an anaerobic environment 20 proteins, which account for more than 70% of the total translation, are selectively synthesized [PMID 7418006]. Most of the anaerobic proteins identified were found to be enzymes of glycolysis or sugar-phosphate metabolism: sucrose synthase, aldolase, pyruvate decarboxylase, enolase, glucose-6-phosphate isomerase, glyceraldehyde-3-phosphate dehydrogenase, alcohol dehydrogenase [PMID 12509333]. Under anaerobic conditions, sucrose is mobilized from several other pathways to enter glycolysis via its conversion to glucose and fructose. Whereas in an aerobic environment the end-product of glycolysis: pyruvate, is metabolized into acetyl-CoA and carbon dioxide, under anaerobic conditions, pyruvate is metabolized to form either lactate or ethanol. Evidence suggests that the reduction of pyruvate to lactate by lactate dehydrogenase is a minor pathway. Indeed, the lowering of pH concomitant to lactate accumulation is likely to switch off lactate production whilst activating pyruvate decarboxylase involved in the conversion of pyruvate to acetaldehyde, in turn metabolized to ethanol by alcohol dehydrogenase.
